Organism: Desulfoplanes formicivorans. Proteins placed by automatic annotation (unreviewed entries).

Sub-pathway: L-leucine from 3-methyl-2-oxobutanoate
Step 1 of 4: 2-isopropylmalate synthase (EC 2.3.3.13). Genes: leuA (DPF_1834, A0A194AK69)
  3-methyl-2-oxobutanoate + acetyl-CoA + H2O = (2S)-2-isopropylmalate + CoA + H(+) [RHEA:21524]
Step 2 of 4: 3-isopropylmalate dehydratase (EC 4.2.1.33). Genes: leuD (DPF_1832, A0A194AGA8), leuC (DPF_1833, A0A194AIF9)
  (2R,3S)-3-isopropylmalate = (2S)-2-isopropylmalate [RHEA:32287]
Step 3 of 4: 3-isopropylmalate dehydrogenase (EC 1.1.1.85). Genes: leuB (DPF_1831, A0A194AJ70)
  (2R,3S)-3-isopropylmalate + NAD(+) = 4-methyl-2-oxopentanoate + CO2 + NADH [RHEA:32271]
Step 4 of 4: branched-chain-amino-acid transaminase (EC 2.6.1.42). Genes: ilvE (DPF_1577, A0A194AI08)
  L-isoleucine + 2-oxoglutarate = (S)-3-methyl-2-oxopentanoate + L-glutamate [RHEA:24801]
  L-leucine + 2-oxoglutarate = 4-methyl-2-oxopentanoate + L-glutamate [RHEA:18321]
  L-valine + 2-oxoglutarate = 3-methyl-2-oxobutanoate + L-glutamate [RHEA:24813]

Pathway: L-leucine biosynthesis (amino-acid biosynthesis) in Desulfoplanes formicivorans.
